Clusters of the STRING functional association network
Organism: Xenorhabdus nematophila ATCC 19061

Phosphopantetheine, and Thioesterase type II, NRPS/PKS/S-FAS: XNC1_RS02795, XNC1_RS04325, XNC1_RS06320, XNC1_RS06335, XNC1_RS06700, xcnL, xcnK, xcnI, xcnH, xcnG, xcnF, xcnD, xcnC, xcnA, XNC1_RS07520, XNC1_RS07535, XNC1_RS07550, XNC1_RS07555, XNC1_RS08570, XNC1_RS08620, XNC1_RS08630, XNC1_RS09095, XNC1_RS09100, XNC1_RS09120, XNC1_RS09125, XNC1_RS20595, XNC1_RS09390, XNC1_RS09395, XNC1_RS24895, XNC1_RS23740, XNC1_RS09660, XNC1_RS09665, XNC1_RS10300, XNC1_RS10305, XNC1_RS10310, XNC1_RS10315, XNC1_RS10320, XNC1_RS11330, XNC1_RS11615, XNC1_2782, XNC1_RS11625, XNC1_RS11630
Phosphopantetheine binding, and Thioesterase type II, NRPS/PKS/S-FAS: XNC1_RS02795, XNC1_RS04325, XNC1_RS06320, XNC1_RS06335, XNC1_RS06700, xcnL, xcnK, xcnI, xcnH, xcnF, XNC1_RS07520, XNC1_RS07535, XNC1_RS07550, XNC1_RS07555, XNC1_RS08570, XNC1_RS08620, XNC1_RS08630, XNC1_RS09095, XNC1_RS09100, XNC1_RS09120, XNC1_RS09125, XNC1_RS20595, XNC1_RS09390, XNC1_RS09395, XNC1_RS24895, XNC1_RS23740, XNC1_RS09660, XNC1_RS09665, XNC1_RS10300, XNC1_RS10305, XNC1_RS10310, XNC1_RS10315, XNC1_RS10320, XNC1_RS11330, XNC1_RS11615, XNC1_2782, XNC1_RS11625
Phosphopantetheine binding, and Thioesterase type II, NRPS/PKS/S-FAS: XNC1_RS02795, XNC1_RS06320, XNC1_RS06335, XNC1_RS06700, xcnL, xcnK, xcnI, xcnH, xcnF, XNC1_RS07520, XNC1_RS07535, XNC1_RS07550, XNC1_RS07555, XNC1_RS08570, XNC1_RS08620, XNC1_RS08630, XNC1_RS09095, XNC1_RS09100, XNC1_RS09120, XNC1_RS09125, XNC1_RS24895, XNC1_RS23740, XNC1_RS09660, XNC1_RS10300, XNC1_RS10305, XNC1_RS10310, XNC1_RS10315, XNC1_RS10320, XNC1_RS11330, XNC1_RS11615, XNC1_2782
Phosphopantetheine binding, and Thioesterase type II, NRPS/PKS/S-FAS: XNC1_RS02795, XNC1_RS06700, xcnI, xcnH, xcnF, XNC1_RS07520, XNC1_RS07535, XNC1_RS07550, XNC1_RS07555, XNC1_RS08570, XNC1_RS08620, XNC1_RS08630, XNC1_RS09095, XNC1_RS09100, XNC1_RS09120, XNC1_RS09125, XNC1_RS10300, XNC1_RS10305, XNC1_RS10310, XNC1_RS10315, XNC1_RS10320, XNC1_RS11330, XNC1_RS11615, XNC1_2782
Phosphopantetheine binding: XNC1_RS06700, xcnI, xcnH, XNC1_RS07520, XNC1_RS07535, XNC1_RS07550, XNC1_RS07555, XNC1_RS08620, XNC1_RS08630, XNC1_RS09095, XNC1_RS09100, XNC1_RS09120, XNC1_RS11615, XNC1_2782
Phosphopantetheine binding: XNC1_RS06700, XNC1_RS07555, XNC1_RS09095, XNC1_RS09100, XNC1_RS09120, XNC1_RS11615, XNC1_2782
TubC, N-terminal docking domain, and Cyclic peptide transporter: xcnF, XNC1_RS10300, XNC1_RS10305, XNC1_RS10310, XNC1_RS10315, XNC1_RS10320
Mixed, incl. Acyl transferase domain in polyketide synthase (PKS) enzymes., and Methyltransferase domain 25: xcnL, xcnK, XNC1_RS24895, XNC1_RS23740, XNC1_RS09660
Fatty acid biosynthesis: accA, accB, accC, fabG, fabA, fabD, XNC1_RS07560, XNC1_RS07580, fabI, fabF, fabG-2, fabH, accD, fabB, XNC1_RS14010, XNC1_RS15060, XNC1_RS15790, XNC1_RS16485, accA-2
CoA carboxylase activity, and 3-oxoacyl-[acyl-carrier-protein] synthase activity: accA, accB, accC, fabD, XNC1_RS07560, XNC1_RS07580, accD, XNC1_RS14010, XNC1_RS15790, XNC1_RS16485, accA-2
CoA carboxylase activity: accA, accB, accC, accD, accA-2
Fatty acid biosynthesis: fabG, fabF, fabG-2, fabD, fabH
Mixed, incl. Oxidoreductase activity, acting on paired donors, with incorporation or reduction of molecular oxygen, and Chitin binding: XNC1_0076, XNC1_RS00355, XNC1_RS01065, XNC1_RS01085, XNC1_1297, xhbF, XNC1_RS05560, XNC1_RS05565, XNC1_RS05570, XNC1_RS09090, XNC1_RS09430, XNC1_RS09455, XNC1_RS09475, XNC1_2405, bla, XNC1_RS10275, XNC1_RS10280, XNC1_RS10285, XNC1_RS10290, XNC1_RS10295, XNC1_RS10325, XNC1_RS10330, ectB, XNC1_RS10720, XNC1_RS10735, nagZ, XNC1_RS12505, XNC1_RS17545, XNC1_RS18550, XNC1_RS18555, XNC1_RS18560
Mixed, incl. Pyridoxal phosphate-dependent decarboxylase, and IucA / IucC family: XNC1_RS01065, XNC1_RS01085, XNC1_1297, xhbF, XNC1_RS05560, XNC1_RS05565, XNC1_RS05570, XNC1_RS09455, XNC1_RS10275, XNC1_RS10280, XNC1_RS10285, XNC1_RS10290, XNC1_RS10295, XNC1_RS10325, XNC1_RS10330, ectB, XNC1_RS17545
Mixed, incl. IucA / IucC family, and L-lysine 6-monooxygenase/L-ornithine 5-monooxygenase: XNC1_RS01065, XNC1_RS01085, xhbF, XNC1_RS05560, XNC1_RS05565, XNC1_RS05570, ectB
Mixed, incl. Penicillin amidase, and Cupin-like domain 8: XNC1_RS10275, XNC1_RS10280, XNC1_RS10285, XNC1_RS10290, XNC1_RS10295
Mixed, incl. Chitin binding, and AzlC protein: XNC1_0076, XNC1_RS00355, XNC1_RS09090, XNC1_RS09430, XNC1_RS09475, XNC1_RS10720, XNC1_RS10735, nagZ, XNC1_RS12505, XNC1_RS18550, XNC1_RS18555, XNC1_RS18560
Mixed, incl. AzlC protein, and Fatty acid desaturase: XNC1_RS09090, XNC1_RS09430, XNC1_RS09475, XNC1_RS18550, XNC1_RS18555, XNC1_RS18560
Mixed, incl. Peptidase M4, and Protealysin, N-terminal propeptide: pvcA, pvcB, XNC1_RS05185, XNC1_RS05195, XNC1_RS13960, XNC1_RS13965, XNC1_RS13970
Mixed, incl. Cell killing, and ATP-grasp domain: XNC1_RS14635, XNC1_RS14640, XNC1_RS14645, XNC1_RS14650, XNC1_RS14655, XNC1_RS20745
Ribosome: rpmJ-2, XNC1_RS20835, XNC1_0010, rpmG, rpmB, rpmE, tufB, rpsJ, rplC, rplD, rplW, rplB, rpsS, rplV, rpsC, rplP, rpmC, rpsQ, rplN, rplX, rplE, rpsN, rpsH, rplF, rplR, rpsE, rpmD, rplO, rpmJ, rpsM, rpsK, rpsD, rplQ, rpsF, rpsR, rplI, rplU, rpmA, rpsO, tig, rpsP, rplS, rpmI, rplT, rpmF, rplY, rpsT, rpsB, rpsU, rpsI, rplM, rpsL, rpsG, fusA, XNC1_RS18475, rplK, rplA, rplJ, rplL, rpmH
Mixed, incl. Glycerophospholipid metabolism, and Glycerolipid metabolism: gpsA, glpK, glpF, pldB, XNC1_RS01845, XNC1_RS01850, yjeP, psd, yjeQ, orn, XNC1_RS02020, glpQ, thiL, pgpA, XNC1_RS04335, XNC1_RS04340, XNC1_RS04390, aas, ygeD, pssA, XNC1_1527, fadD, cls, pgsA, thiK, plsX, fadL, dgkA, plsB, plsC, ygiH, glpD
Glycerophospholipid metabolism, and Thiamine metabolism: gpsA, glpK, glpF, pldB, XNC1_RS01845, XNC1_RS01850, yjeP, psd, yjeQ, orn, XNC1_RS02020, glpQ, thiL, pgpA, aas, ygeD, pssA, XNC1_1527, cls, pgsA, thiK, plsX, plsB, plsC, ygiH, glpD
Glycerophospholipid metabolism, and Glycerolipid metabolism: gpsA, glpK, glpF, pldB, XNC1_RS02020, glpQ, pgpA, aas, ygeD, XNC1_1527, cls, pgsA, plsX, plsB, plsC, ygiH, glpD
Glycerophospholipid metabolism, and Major intrinsic protein: gpsA, glpK, glpF, pldB, XNC1_RS02020, glpQ, plsX, plsB, plsC, ygiH, glpD
Glycerophosphodiester phosphodiesterase domain, and Alditol phosphate metabolic process: glpK, glpF, pldB, XNC1_RS02020, glpQ, glpD
Phospholipid biosynthesis: gpsA, plsX, plsB, plsC, ygiH
Phosphatidylglycerol metabolic process, and Fatty acid ligase activity: pgpA, aas, ygeD, XNC1_1527, cls, pgsA
Mixed, incl. Zymogen, and Oligoribonuclease: XNC1_RS01850, yjeP, psd, orn, pssA
Ribosome: rpmG, rpmB, rpsJ, rplC, rplD, rplW, rplB, rpsS, rplV, rpsC, rplP, rpmC, rpsQ, rplN, rplX, rplE, rpsN, rpsH, rplF, rplR, rpsE, rpmD, rplO, rpmJ, rpsM, rpsK, rpsD, rplQ, rpsF, rpsR, rplI, rplU, rpmA, rpsO, rpsP, rplS, rpmI, rplT, rpmF, rplY, rpsT, rpsB, rpsU, rpsI, rplM, rpsL, rpsG, fusA, rplK, rplA, rplJ, rplL, rpmH
Ribosome: rpsJ, rplC, rplD, rplW, rplB, rpsS, rplV, rpsC, rplP, rpmC, rpsQ, rplN, rplX, rplE, rpsN, rpsH, rplF, rplR, rpsE, rpmD, rplO, rpmJ, rpsM, rpsK, rpsD, rplQ, rpsF, rpsR, rplI, rplU, rpmA, rpsO, rpsP, rplS, rpmI, rplT, rpmF, rplY, rpsB, rpsI, rplM, rpsL, rpsG, fusA, rplK, rplA, rplJ, rplL
Glycerolipid metabolism, and Monocarboxylic acid transmembrane transporter activity: XNC1_RS04340, XNC1_RS04390, fadD, fadL, dgkA
Mixed, incl. Carbohydrate transport, and Carbohydrate metabolism: glmS, glmU, rbsK, rbsR, XNC1_RS00405, XNC1_0090, XNC1_RS00410, yegV, cytR, ydfJ, XNC1_RS01835, glmM, fruR, pdhR, nagC, nagA, nagB, nagE, XNC1_RS05805, pulA, purR, anmK, manX, manY, manZ, XNC1_RS08220, prs, cutC, manA, XNC1_RS11805, XNC1_RS11810, ulaA, ptsH, ptsI, crr, mak, nudF, XNC1_RS18110, malT, malP, malQ, malG, malF, malE, malK, lamB, malM, yfeV, murQ, treC, treB, nudE
Carbohydrate transport, and Amino sugar metabolic process: glmS, glmU, glmM, nagC, nagA, nagB, nagE, XNC1_RS05805, pulA, anmK, manX, manY, manZ, XNC1_RS08220, cutC, manA, XNC1_RS11805, XNC1_RS11810, ulaA, ptsH, ptsI, crr, mak, XNC1_RS18110, malT, malP, malQ, malG, malF, malE, malK, lamB, malM, yfeV, murQ, treC, treB
Phosphotransferase system (PTS), and Amino sugar metabolic process: glmS, glmU, glmM, nagC, nagA, nagB, nagE, XNC1_RS05805, anmK, manX, manY, manZ, cutC, manA, XNC1_RS11805, XNC1_RS11810, ulaA, ptsH, ptsI, crr, mak, XNC1_RS18110, yfeV, murQ, treC, treB
Phosphotransferase system (PTS), and Glycoside hydrolase superfamily: nagE, XNC1_RS05805, manX, manY, manZ, manA, XNC1_RS11805, XNC1_RS11810, ulaA, ptsH, ptsI, crr, mak, XNC1_RS18110, yfeV, treC, treB
Phosphotransferase system, and Polysaccharide binding: nagE, XNC1_RS05805, ptsH, ptsI, crr, yfeV, treC, treB
Ribosome: rpsJ, rplC, rplD, rplW, rplB, rpsS, rplV, rpsC, rplP, rpmC, rpsQ, rplN, rplX, rplE, rpsN, rpsH, rplF, rplR, rpsE, rpmD, rplO, rpsM, rpsK, rpsD, rplQ, rpsF, rpsR, rplI, rplU, rpmA, rpsO, rpsP, rplS, rpsB, rpsI, rplM, rpsL, rpsG, fusA, rplK, rplA, rplJ, rplL
Ribosome: rpsJ, rplC, rplD, rplW, rplB, rpsS, rplV, rpsC, rplP, rpmC, rpsQ, rplN, rplX, rplE, rpsN, rpsH, rplF, rplR, rpsE, rpmD, rplO, rpsM, rpsK, rpsD, rpsO, rpsP, rpsB, rpsI, rplM, rpsL, rpsG, fusA, rplK, rplA, rplJ, rplL
Fructose and mannose metabolism: manX, manY, manZ, manA, mak, XNC1_RS18110
